One subsystem of Path2Models BMID000000140573, a genome-scale metabolic model of Coccidioides posadasii (strain C735): 23 reactions and 29 genes.
The model assigns no subsystems; reactions are grouped by the KEGG pathway of their KEGG reaction, so a group may be only a fragment of its pathway. Arrows are two-way because the pipeline did not curate directions.

reaction | equation | compartment | EC | gene rule | PMID
Dolichyl-diphosphate phosphohydrolase | H2O + Dolichyl diphosphate ⇌ 2 H(+) + Dolichyl phosphate + phosphate | intracellular | 3.6.1.43 | CPC735_012850 | -
GDPmannose:dolichyl-phosphate O-beta-D-mannosyltransferase | H(+) + GDP-alpha-D-mannose + Dolichyl phosphate ⇌ Dolichyl phosphate D-mannose + GDP(2-) | intracellular | 2.4.1.83 | CPC735_062150 or CPC735_006690 | -
MNXR36298_i | Dolichyl phosphate + MNXM9273 ⇌ Dolichyl phosphate D-mannose + MNXM9265 | intracellular | 2.4.1.260 | CPC735_056390 | -
R06259_c | Dolichyl phosphate + MNXM9265 ⇌ Dolichyl phosphate D-mannose + MNXM9262 | intracellular | 2.4.1.259 | CPC735_008290 | -
R06258_c | Dolichyl phosphate + MNXM9262 ⇌ Dolichyl phosphate D-mannose + (alpha-D-Mannosyl)4-beta-D-mannosyl-diacetylchitobiosyldiphosphodolichol | intracellular | 2.4.1.258 | CPC735_016250 | -
R06261_c | Dolichyl phosphate D-mannose + MNXM9273 ⇌ (alpha-D-Mannosyl)8-beta-D-mannosyl-diacetylchitobiosyldiphosphodolichol + Dolichyl phosphate | intracellular | 2.4.1.261 | CPC735_008290 | -
R06262_c | Dolichyl phosphate + MNXM9336 ⇌ (alpha-D-Mannosyl)8-beta-D-mannosyl-diacetylchitobiosyldiphosphodolichol + Dolichyl beta-D-glucosyl phosphate | intracellular | 2.4.1.267 | CPC735_039780 | -
UDPglucose:dolichyl-phosphate beta-D-glucosyltransferase | UDP + Dolichyl beta-D-glucosyl phosphate ⇌ UDP-D-glucose(2-) + Dolichyl phosphate | intracellular | 2.4.1.117 | CPC735_025570 | -
UDP-N-acetyl-D-glucosamine:dolichyl-phosphate N-acetyl-D-glucosamine phosphotransferase | UDP-N-acetyl-alpha-D-glucosamine(2-) + Dolichyl phosphate ⇌ UMP(2-) + N-Acetyl-D-glucosaminyldiphosphodolichol | intracellular | 2.7.8.15 | CPC735_022230 | -
UDP-N-acetyl-D-glucosamine:N-acetyl-D-glucosaminyl diphosphodolichol N-acetyl-D-glucosaminyltransferase | H(+) + UDP + N,N'-Diacetylchitobiosyldiphosphodolichol ⇌ UDP-N-acetyl-alpha-D-glucosamine(2-) + N-Acetyl-D-glucosaminyldiphosphodolichol | intracellular | 2.4.1.141 | CPC735_003500 or CPC735_056840 | -
R06264_c | Dolichyl phosphate + MNXM9308 ⇌ Dolichyl beta-D-glucosyl phosphate + MNXM9258 | intracellular | 2.4.1.-, 2.4.1.256 | CPC735_020280 | -
R06263_c | Dolichyl phosphate + MNXM9258 ⇌ Dolichyl beta-D-glucosyl phosphate + MNXM9336 | intracellular | 2.4.1.265 | CPC735_018140 | -
Dolichyl-beta-D-glucosyl-phosphate dolichylphosphohydrolase | H2O + Dolichyl beta-D-glucosyl phosphate ⇌ H(+) + D-glucopyranose + Dolichyl phosphate | intracellular | 3.1.4.48 | CPC735_025570 | -
MNXR16404_i | H2O + MNXM9298 ⇌ D-glucopyranose + MNXM9295 | intracellular | 3.2.1.84 | CPC735_030320 | -
MNXR16405_i | H2O + MNXM9295 ⇌ D-glucopyranose + MNXM6479 | intracellular | 3.2.1.84 | CPC735_030320 | -
R05982_c | 4 H2O + MNXM6479 ⇌ 4 D-mannopyranose + MNXM9328 | intracellular | 3.2.1.113 | CPC735_001190 or CPC735_008870 or CPC735_017170 or CPC735_018310 or CPC735_047310 | -
MNXR16403_i | H2O + MNXM9288 ⇌ D-glucopyranose + MNXM9298 | intracellular | 3.2.1.106 | CPC735_012890 | -
glycosyl transferase family 1 protein | GDP-alpha-D-mannose + MNXM9326 ⇌ GDP(2-) + (alpha-D-Mannosyl)4-beta-D-mannosyl-diacetylchitobiosyldiphosphodolichol | intracellular | 2.4.1.131 | CPC735_003580 | -
GDPmannose:glycolipid 1,3-alpha-D-mannosyltransferase | GDP(2-) + alpha-D-Mannosyl-beta-D-mannosyl-diacetylchitobiosyldiphosphodolichol ⇌ beta-D-Mannosyldiacetylchitobiosyldiphosphodolichol + GDP-alpha-D-mannose | intracellular | 2.4.1.132 | CPC735_023190 | -
GDPmannose:chitobiosyldiphosphodolichol beta-D-mannosyltransferase | GDP(2-) + beta-D-Mannosyldiacetylchitobiosyldiphosphodolichol ⇌ N,N'-Diacetylchitobiosyldiphosphodolichol + GDP-alpha-D-mannose | intracellular | 2.4.1.142 | CPC735_035820 | -
GDP-mannose:glycolipid 1,2-alpha-D-mannosyltransferase | GDP-alpha-D-mannose + MNXM9296 ⇌ GDP(2-) + MNXM9326 | intracellular | 2.4.1.131 | CPC735_003580 | -
GDP-D-mannose:D-Man-alpha-(1->3)-D-Man-beta-(1->4)-D-GlcNAc-beta-(1->4)-D-GlcNAc-diphosphodolichol alpha-6-mannosyltransferase | GDP(2-) + MNXM9296 ⇌ alpha-D-Mannosyl-beta-D-mannosyl-diacetylchitobiosyldiphosphodolichol + GDP-alpha-D-mannose | intracellular | 2.4.1.257 | CPC735_023190 | -
R05976_c | Dolichyl diphosphate + MNXM9288 ⇌ Protein asparagine + MNXM9308 | intracellular | 2.4.99.18 | CPC735_038750 or CPC735_000560 or CPC735_022370 or CPC735_031620 or CPC735_053430 or CPC735_071840 | -

Genes: CPC735_003500, CPC735_056840, CPC735_062150, CPC735_006690, CPC735_039780, CPC735_056390, CPC735_008290, CPC735_016250, CPC735_012850, CPC735_001190, CPC735_008870, CPC735_017170, CPC735_018310, CPC735_047310, CPC735_030320, CPC735_012890, CPC735_003580, CPC735_038750, CPC735_000560, CPC735_022370, CPC735_031620, CPC735_053430, CPC735_071840, CPC735_025570, CPC735_023190, CPC735_035820, CPC735_022230, CPC735_020280, CPC735_018140

Subsystem: N-Glycan biosynthesis